Organism: Methanofollis aquaemaris. Proteins placed by automatic annotation (unreviewed entries).

Sub-pathway: 5-aminolevulinate from L-glutamyl-tRNA(Glu)
Step 1 of 2: glutamyl-tRNA reductase (EC 1.2.1.70). Genes: hemA (RJ40_00090, A0A8A3S958)
  (S)-4-amino-5-oxopentanoate + tRNA(Glu) + NADP(+) = L-glutamyl-tRNA(Glu) + NADPH + H(+) [RHEA:12344]
Step 2 of 2: glutamate-1-semialdehyde 2,1-aminomutase (EC 5.4.3.8). Genes: hemL (RJ40_00080, A0A8A3S2I0)
  (S)-4-amino-5-oxopentanoate = 5-aminolevulinate [RHEA:14265]

Sub-pathway: coproporphyrinogen-III from 5-aminolevulinate
Step 1 of 4: porphobilinogen synthase (EC 4.2.1.24). Genes: hemB (RJ40_00085, A0A8A3S0X7)
  2 5-aminolevulinate = porphobilinogen + 2 H2O + H(+) [RHEA:24064]

Pathway: protoporphyrin-IX biosynthesis (porphyrin-containing compound metabolism) in Methanofollis aquaemaris.
